Carbohydrate-active enzymes of one genome, by CAZy family (locus or protein name [GenBank protein]).
Glycoside Hydrolases (GH) in 90 proteins; GlycosylTransferases (GT) in 48 proteins; Polysaccharide Lyases (PL) in 9 proteins; Carbohydrate Esterases (CE) in 9 proteins; Carbohydrate-Binding Modules (CBM) in 15 proteins

GH1 (6): ABRP28_017185 [XGR30753.1]; ABRP28_017410 [XGR30797.1]; ABRP28_009390 [XGR33012.1]; ABRP28_015740 [XGR30479.1]; ABRP28_011975 [XGR29773.1]; ABRP28_017660 [XGR30843.1]
GH2 (2): ABRP28_014265 [XGR30204.1]; ABRP28_016265 [XGR30578.1]
GH3 (5): ABRP28_017190 [XGR30754.1]; ABRP28_008975 [XGR33175.1]; ABRP28_013495 (fragment) [XGR30060.1]; ABRP28_016385 [XGR30599.1]; ABRP28_000550 [XGR31366.1]
GH3+CBM92 (1): ABRP28_013500 (fragment) [XGR30061.1]
GH4 (1): ABRP28_009015 [XGR32940.1]
GH13 (11): ABRP28_014980 [XGR30338.1]; ABRP28_009700 [XGR33071.1]; ABRP28_017215 [XGR30759.1]; ABRP28_019555 (TreS) [XGR31194.1]; ABRP28_009045 (TreY) [XGR32945.1]; ABRP28_018500 [XGR31003.1]; ABRP28_009705 [XGR33182.1]; ABRP28_017795 [XGR30868.1]; ABRP28_019550 [XGR33260.1]; ABRP28_013720 [XGR30103.1]; ABRP28_017595 (TreS) [XGR30831.1]
GH15 (2): ABRP28_011960 [XGR33198.1]; ABRP28_014175 [XGR30189.1]
GH25 (1): ABRP28_007990 [XGR32749.1]
GH26 (2): ABRP28_010305 [XGR33187.1]; ABRP28_013930 (OpgC) [XGR30142.1]
GH27 (1): ABRP28_015650 [XGR30462.1]
GH31 (1): ABRP28_013465 (YicI) [XGR30054.1]
GH32 (7): ABRP28_016675 [XGR30655.1]; ABRP28_004270 [XGR32055.1]; ABRP28_006215 [XGR32428.1]; ABRP28_004265 [XGR33136.1]; ABRP28_016680 [XGR30656.1]; ABRP28_019030 [XGR31100.1]; ABRP28_004310 [XGR32063.1]
GH35 (1): ABRP28_015870 [XGR30503.1]
GH36 (1): ABRP28_011725 [XGR29726.1]
GH38 (1): ABRP28_019860 [XGR31250.1]
GH42 (3): ABRP28_013470 [XGR30055.1]; ABRP28_011465 [XGR29676.1]; ABRP28_000505 [XGR31357.1]
GH43 (8): ABRP28_001475 [XGR31541.1]; ABRP28_015700 [XGR30472.1]; ABRP28_015680 [XGR30468.1]; ABRP28_017695 [XGR30849.1]; ABRP28_015715 [XGR33229.1]; ABRP28_016175 [XGR30561.1]; ABRP28_016345 [XGR30591.1]; ABRP28_017690 [XGR30848.1]
GH43+CBM91 (1): ABRP28_017195 [XGR30755.1]
GH51 (2): ABRP28_017530 [XGR30820.1]; ABRP28_015710 [XGR30474.1]
GH55 (1): ABRP28_015720 [XGR30475.1]
GH63 (1): ABRP28_013280 [XGR30019.1]
GH65 (2): ABRP28_006080 [XGR32401.1]; ABRP28_018005 [XGR30909.1]
GH68 (1): ABRP28_018470 [XGR30997.1]
GH76 (1): ABRP28_019050 [XGR31104.1]
GH77 (1): ABRP28_017790 (MalQ) [XGR30867.1]
GH78 (5): ABRP28_017685 [XGR33247.1]; ABRP28_016390 [XGR30600.1]; ABRP28_017705 [XGR30851.1]; ABRP28_017200 [XGR30756.1]; ABRP28_011430 [XGR33194.1]
GH95 (1): ABRP28_011335 [XGR29651.1]
GH146 (1): ABRP28_012795 [XGR29926.1]
GH154 (1): ABRP28_013660 [XGR30091.1]
GH159 (1): ABRP28_013585 [XGR30077.1]
GH176 (2): ABRP28_021945 [XGR33613.1]; ABRP28_018895 [XGR31074.1]
GH184 (4): ABRP28_008610 [XGR32863.1]; ABRP28_021260 [XGR33559.1]; ABRP28_021690 [XGR33634.1]; ABRP28_021080 [XGR33480.1]
GH188 (1): ABRP28_000455 [XGR31350.1]
GHnc (2): ABRP28_004260 [XGR32054.1]; ABRP28_001930 (fragment) [XGR31624.1]
GHnc+CBM50 (1): ABRP28_000325 [XGR31324.1]
GT1 (2): ABRP28_000660 [XGR31388.1]; ABRP28_004200 [XGR32042.1]
GT2 (18): ABRP28_009095 [XGR32955.1]; ABRP28_008045 [XGR32759.1]; ABRP28_012030 [XGR29782.1]; ABRP28_010430 [XGR29479.1]; ABRP28_008030 [XGR32756.1]; ABRP28_010565 [XGR29503.1]; ABRP28_007605 [XGR32679.1]; ABRP28_008035 [XGR32757.1]; ABRP28_010530 [XGR33189.1]; ABRP28_005105 [XGR32213.1]; ABRP28_021145 [XGR33537.1]; ABRP28_000260 [XGR31311.1]; ABRP28_015465 [XGR30429.1]; ABRP28_012900 [XGR29946.1]; ABRP28_008085 [XGR32767.1]; ABRP28_013140 [XGR29992.1]; ABRP28_000265 [XGR31312.1]; ABRP28_000275 [XGR31314.1]
GT4 (11): ABRP28_015190 [XGR30379.1]; ABRP28_004905 (GlgA) [XGR33140.1]; ABRP28_010535 [XGR29497.1]; ABRP28_005440 [XGR32278.1]; ABRP28_019235 [XGR31136.1]; ABRP28_009020 (MshA) [XGR32941.1]; ABRP28_001275 [XGR31504.1]; ABRP28_018165 [XGR30941.1]; ABRP28_002505 [XGR31732.1]; ABRP28_018890 [XGR31073.1]; ABRP28_010570 [XGR33190.1]
GT9 (3): ABRP28_004960 [XGR32186.1]; ABRP28_004965 [XGR32187.1]; ABRP28_018155 [XGR30939.1]
GT20 (1): ABRP28_019605 [XGR31201.1]
GT26 (1): ABRP28_007610 [XGR33162.1]
GT28 (1): ABRP28_003490 (MurG) [XGR31914.1]
GT35 (1): ABRP28_019545 (GlgP) [XGR31193.1]
GT39 (1): ABRP28_001895 [XGR31617.1]
GT51 (2): ABRP28_012115 [XGR29797.1]; ABRP28_011760 [XGR29733.1]
GT119 (2): ABRP28_003485 (FtsW) [XGR31913.1]; ABRP28_015530 [XGR30442.1]
GTnc (5): ABRP28_018160 [XGR30940.1]; ABRP28_018100 (fragment) [XGR30928.1]; ABRP28_015195 [XGR30380.1]; ABRP28_016845 [XGR30688.1]; ABRP28_001840 [XGR31606.1]
PL1 (2): ABRP28_014725 [XGR30287.1]; ABRP28_001360 [XGR31521.1]
PL11 (4): ABRP28_016145 [XGR30556.1]; ABRP28_017835 [XGR30876.1]; ABRP28_016150 [XGR30557.1]; ABRP28_012960 [XGR29957.1]
PL26 (1): ABRP28_012950 [XGR29955.1]
PL33 (1): ABRP28_013675 [XGR30094.1]
CE4 (1): ABRP28_006015 [XGR32390.1]
CE7 (1): ABRP28_011330 [XGR29650.1]
CE9 (1): ABRP28_013025 [XGR29970.1]
CE12 (2): ABRP28_012905 [XGR29947.1]; ABRP28_011400 [XGR29664.1]
CE12+CE8 (1): ABRP28_014720 [XGR30286.1]
CE12+PL11 (1): ABRP28_015115 [XGR30364.1]
CE14 (1): ABRP28_001720 (McA) [XGR31585.1]
CBM48+GH13 (4): ABRP28_009050 (GlgX) [XGR32946.1]; ABRP28_009040 (TreZ) [XGR32944.1]; ABRP28_019560 [XGR31195.1]; ABRP28_019525 (GlgX) [XGR31189.1]
CBM50 (3): ABRP28_005960 [XGR32379.1]; ABRP28_009880 [XGR33104.1]; ABRP28_008140 [XGR32778.1]
CBM50+CBM50+CBM50+GH23 (1): ABRP28_003415 [XGR31899.1]
CBM67+GH78 (2): ABRP28_016330 [XGR30588.1]; ABRP28_017765 [XGR30862.1]
CBM96 (1): ABRP28_015140 [XGR30369.1]
CBM96+CBM96 (1): ABRP28_015180 [XGR30377.1]

Name of this entry: Pseudarthrobacter sp. WHRI 8279.